Tricarboxylic acid cycle in Maridesulfovibrio salexigens DSM 2638

Class: Carbohydrate metabolism. Proteins placed by automatic annotation (unreviewed entries).

Sub-pathway: isocitrate from oxaloacetate
Step 1 of 2: citrate synthase (unknown stereospecificity) (EC 2.3.3.16); citrate (Si)-synthase (EC 2.3.3.1). Genes: Desal_0827 (C6BZ69)
  oxaloacetate + acetyl-CoA + H2O = citrate + CoA + H(+) [RHEA:16845]
Step 2 of 2: aconitate hydratase (EC 4.2.1.3). Genes: Desal_0225 (C6BVS8)
  citrate = D-threo-isocitrate [RHEA:10336]

Not placed at a step:
Other members. Genes: Desal_2045 (C6BVD0)
